A KEGG organism pathway
Organism: Streptomyces platensis (Prokaryotes > Bacteria > Actinomycetota > Streptomyces)
The steps and any description are KEGG's general ones. This genome's genes are matched to them by orthology.

Reactions
  cis-4-Hydroxy-D-proline => 1-Pyrroline-4-hydroxy-2-carboxylate. cis-4-Hydroxy-D-proline + Acceptor <=> 1-Pyrroline-4-hydroxy-2-carboxylate + Reduced acceptor (R11428, EC 1.5.99.-). Catalysed by D-hydroxyproline dehydrogenase subunit beta: CP981_36870; D-hydroxyproline dehydrogenase subunit alpha: CP981_36880.
  1-Pyrroline-4-hydroxy-2-carboxylate => 2,5-Dioxopentanoate. 1-Pyrroline-4-hydroxy-2-carboxylate + H2O <=> 2,5-Dioxopentanoate + Ammonia (R02280, EC 3.5.4.22). Catalysed by 1-pyrroline-4-hydroxy-2-carboxylate deaminase: CP981_36885.
  cis-4-Hydroxy-D-proline => 1-Pyrroline-4-hydroxy-2-carboxylate. cis-4-Hydroxy-D-proline + Oxygen <=> 1-Pyrroline-4-hydroxy-2-carboxylate + Hydrogen peroxide (R04221, EC 1.4.3.3). Catalysed by D-amino-acid oxidase: CP981_32315.
  D-Arginine => D-Ornithine. D-Arginine + H2O <=> D-Ornithine + Urea (R02458, EC 3.5.3.10). Catalysed by guanidinobutyrase / D-arginase: speB (CP981_14190).
  D-Ornithine => 5-Amino-2-oxopentanoic acid. D-Ornithine + H2O + Oxygen <=> 5-Amino-2-oxopentanoic acid + Ammonia + Hydrogen peroxide (R02457, EC 1.4.3.3). Catalysed by D-amino-acid oxidase: CP981_32315.
  D-Arginine => 5-Guanidino-2-oxopentanoate. D-Arginine + H2O + Oxygen <=> 5-Guanidino-2-oxopentanoate + Ammonia + Hydrogen peroxide (R02923, EC 1.4.3.3). Catalysed by D-amino-acid oxidase: CP981_32315.
  L-Arginine <=> D-Arginine (R00567, EC 5.1.1.10). Catalysed by amino-acid racemase: CP981_01050.
  L-Alanine <=> D-Alanine (R00401, EC 5.1.1.1). Catalysed by alanine racemase: alr (CP981_00760), alr (CP981_17135).
  D-Alanine => D-Alanyl-D-alanine. ATP + 2 D-Alanine <=> ADP + Orthophosphate + D-Alanyl-D-alanine (R01150, EC 6.3.2.4). Catalysed by D-alanine-D-alanine ligase: CP981_27685.
  L-Aspartate <=> D-Aspartate (R00491, EC 5.1.1.13). Catalysed by aspartate racemase: CP981_21650.
  L-Glutamine <=> D-Glutamine (R00579, EC 5.1.1.10). Catalysed by amino-acid racemase: CP981_01050.
  D-Glutamine => D-Glutamate. D-Glutamine + H2O <=> D-Glutamate + Ammonia (R01579, EC 3.5.1.2). Catalysed by glutaminase: CP981_26130; phosphoribosylformylglycinamidine synthase subunit PurQ / glutaminase: purQ (CP981_18425).
  D-Glutamate => UDP-N-acetylmuramoyl-L-alanyl-D-glutamate. ATP + UDP-N-acetylmuramoyl-L-alanine + D-Glutamate <=> ADP + Orthophosphate + UDP-N-acetylmuramoyl-L-alanyl-D-glutamate (R02783, EC 6.3.2.9). Catalysed by UDP-N-acetylmuramoylalanine--D-glutamate ligase: CP981_10335.
  N-Acetyl-D-glutamate <=> N-Acetyl-L-glutamate (R13097, EC 5.1.1.25). Catalysed by L-Ala-D/L-Glu epimerase / N-acetyl-D-glutamate racemase: CP981_00470.
  L-Glutamate <=> D-Glutamate (R00260, EC 5.1.1.3). Catalysed by glutamate racemase: CP981_05780.
  L-Serine <=> D-Serine (R00589, EC 5.1.1.10). Catalysed by amino-acid racemase: CP981_01050.
  L-Ornithine <=> D-Ornithine (R00672, EC 5.1.1.10). Catalysed by amino-acid racemase: CP981_01050.
  L-Cysteine <=> D-Cysteine (R00903, EC 5.1.1.10). Catalysed by amino-acid racemase: CP981_01050.
  L-Proline <=> D-Proline (R01255, EC 5.1.1.4). Catalysed by proline racemase: CP981_36890.
  D-Proline => 1-Pyrroline-2-carboxylate. D-Proline + Oxygen <=> 1-Pyrroline-2-carboxylate + Hydrogen peroxide (R02894, EC 1.4.3.3). Catalysed by D-amino-acid oxidase: CP981_32315.
  LL-2,6-Diaminoheptanedioate <=> meso-2,6-Diaminoheptanedioate (R02735, EC 5.1.1.7). Catalysed by diaminopimelate epimerase: CP981_28610.
  meso-2,6-Diaminoheptanedioate => L-Lysine. meso-2,6-Diaminoheptanedioate <=> L-Lysine + CO2 (R00451, EC 4.1.1.20). Catalysed by diaminopimelate decarboxylase: CP981_05325, CP981_15600, lysA (CP981_20075), lysA (CP981_26545).
  L-Lysine <=> D-Lysine (R00460, EC 5.1.1.10). Catalysed by amino-acid racemase: CP981_01050.

Compounds on the reference map, across all species
Pyruvate; L-Glutamate; 2-Oxoglutarate; Oxaloacetate; Glycine; L-Alanine; L-Lysine; L-Aspartate; L-Arginine; L-Glutamine; L-Serine; L-Methionine; L-Ornithine; L-Phenylalanine; Acetaldehyde; L-Cysteine; D-Alanine; Putrescine; L-Histidine; L-Proline; Phenylpyruvate; L-Threonine; D-Glutamate; D-Aspartate; 5-Aminopentanoate; 2,5-Dioxopentanoate; D-Ornithine; N-Acetyl-L-glutamate; LL-2,6-Diaminoheptanedioate; meso-2,6-Diaminoheptanedioate; UDP-N-acetylmuramoyl-L-alanyl-D-glutamate; D-Lysine; D-Serine; D-Proline; D-Arginine; D-Cysteine; D-Glutamine; D-Threonine; D-Methionine; D-Alanyl-D-alanine; 5-Amino-2-oxopentanoic acid; Hydroxyproline; 4-Methylthio-2-oxobutanoic acid; Bacitracin; Cadaverine; D-Lombricine; 5-Oxo-D-proline; D-Phenylalanine; N-Phospho-D-lombricine; 6-Amino-2-oxohexanoate; 2-Amino-4-oxopentanoic acid; cis-4-Hydroxy-D-proline; 1-Pyrroline-2-carboxylate; 5-Guanidino-2-oxopentanoate; 5-D-Glutamyl-D-glutamyl-peptide; (2R,4S)-2,4-Diaminopentanoate; O-D-Alanyl-poly(ribitol phosphate); 1-Pyrroline-4-hydroxy-2-carboxylate; D-Alanyl-alanyl-poly(glycerolphosphate); (2R,5S)-2,5-Diaminohexanoate; N-Acetyl-D-phenylalanine; 2-Amino-5-oxohexanoate; Linatine; 2-Oxo-4-hydroxy-5-aminovalerate; Pyrrole-2-carboxylate; D-Histidine; Staphylopine; (2S)-2-Amino-4-{[(1R)-1-carboxy-2-(1H-imidazol-4-yl)ethyl]amino}butanoate; N-Acetyl-D-glutamate

This pathway is D-Amino acid metabolism - Streptomyces platensis.
KEGG pathway spla00470
Class: Metabolism > Metabolism of other amino acids

Related pathways
  Glycolysis / Gluconeogenesis; Citrate cycle (TCA cycle); Alanine, aspartate and glutamate metabolism; Glycine, serine and threonine metabolism; Cysteine and methionine metabolism; Lysine biosynthesis; Lysine degradation; Arginine and proline metabolism; Histidine metabolism; Phenylalanine metabolism; Peptidoglycan biosynthesis; Pyruvate metabolism
